Clusters of the STRING functional association network
Organism: Clostridioides difficile 630

Mixed, incl. GntR, C-terminal, and LysR, substrate-binding: CAJ67011.1, CAJ67012.1, CAJ67480.1, CAJ67648.1, CAJ67720.1, CAJ67923.1, CAJ67924.1, CAJ68022.1, CAJ68827.1, CAJ68828.1, CAJ69232.1, CAJ69308.1, CAJ69316.1, CAJ69561.1, CAJ69623.1, CAJ69699.1, GntP, garR, CAJ69702.2, kdgT1, uxaA, uxaA-2, uxaA-3, SuyA, kdgT2, CAJ69899.1, CAJ70471.1
Mixed, incl. GntR, C-terminal, and Monocarboxylic acid transport: CAJ67480.1, CAJ67648.1, CAJ67720.1, CAJ68022.1, CAJ69308.1, CAJ69316.1, CAJ69699.1, GntP, garR, CAJ69702.2, kdgT1, uxaA, uxaA-2, uxaA-3, SuyA, kdgT2, CAJ69899.1, CAJ70471.1
GntR, C-terminal, and Bacterial transcriptional regulator: CAJ67480.1, CAJ67648.1, CAJ67720.1, CAJ68022.1, CAJ69308.1, CAJ69316.1, CAJ69699.1, GntP, garR, CAJ69702.2, CAJ69899.1, CAJ70471.1
GntR, C-terminal: CAJ67480.1, CAJ67648.1, CAJ67720.1, CAJ68022.1, CAJ69702.2
SAF domain, and Uronic acid metabolic process: kdgT1, uxaA, uxaA-2, uxaA-3, SuyA
LysR, substrate-binding, and Alditol phosphate metabolic process: CAJ67011.1, CAJ67012.1, CAJ68827.1, CAJ68828.1, CAJ69232.1, CAJ69561.1, CAJ69623.1
Cupin domain, and Sugar-phosphatase activity: CD630_03500, CAJ67172.1, CAJ67173.1, CAJ67174.1, CD630_03541, CAJ68250.3, CAJ68359.2, CAJ68530.1
Mixed, incl. Response to nutrient, and Pyruvate, phosphate dikinase activity: CAJ67413.2, CAJ67414.2, CCA62799.1, CAJ69294.1, CAJ69296.1, CAJ69297.1
Mixed, incl. Response to virus, and TerD domain: CAJ68346.2, terD, terD1, terD2, CAJ68502.1, CAJ68503.1, CAJ68504.1, CAJ68505.1, CAJ68506.2, StiP, CAJ68508.1, CAJ68517.1, terD3, terD4, CAJ69150.1, CAJ69223.1, CAJ69224.1, CAJ69338.2, CAJ69339.1, CAJ69340.1, CAJ69341.1, CAJ69342.1, cas2, cas1, CAJ69871.1, CAJ69872.1, CAJ69873.1, CAJ69874.1, CAJ69875.1, CAJ69876.1
Mixed, incl. TerD domain, and Toxic anion resistance: CAJ68346.2, terD, terD1, terD2, CAJ68502.1, CAJ68503.1, CAJ68504.1, CAJ68505.1, CAJ68506.2, StiP, CAJ68508.1, CAJ68517.1, terD3, terD4, CAJ69150.1, CAJ69223.1, CAJ69224.1
Mixed, incl. TerD domain, and Toxic anion resistance: terD, terD1, terD2, CAJ68503.1, CAJ68504.1, CAJ68505.1, CAJ68506.2, StiP, CAJ68508.1, CAJ68517.1, terD3, terD4
Mixed, incl. Toxic anion resistance, and Putative component of biosynthetic module: CAJ68503.1, CAJ68504.1, CAJ68505.1, CAJ68506.2, StiP, CAJ68508.1
Response to virus: CAJ69338.2, CAJ69339.1, CAJ69340.1, CAJ69341.1, CAJ69342.1, cas2, cas1, CAJ69871.1, CAJ69872.1, CAJ69873.1, CAJ69874.1, CAJ69875.1, CAJ69876.1
Response to virus: CAJ69872.1, CAJ69873.1, CAJ69874.1, CAJ69875.1, CAJ69876.1
Response to virus: CAJ69338.2, CAJ69339.1, CAJ69340.1, CAJ69341.1, CAJ69342.1
Peptidase S26, and Peptidase S1C: CAJ66880.1, sip2, sip2A, sip3, CAJ68498.1, CCA62883.1, CAJ70181.1
Mixed, incl. Antibiotic biosynthetic process, and Methylation: CAJ67162.1, CAJ67163.1, CAJ67164.1, CAJ67165.1, CAJ67166.1
Mixed, incl. Exopeptidase activity, and Threonine/Serine exporter, ThrE: CAJ67351.2, CAJ67352.1, CAJ67357.1, CD630_05270, CAJ67361.1, CAJ67362.1, CAJ67363.1, CAJ67481.1, CAJ67482.1, CAJ67483.1, CAJ67528.1, CAJ67611.1, CAJ67612.1, CAJ67613.1, CAJ67614.1, CAJ67674.1, CAJ68040.1, CAJ68041.1, CAJ68042.1, CAJ68043.1, CAJ68477.1, CAJ68511.1, CAJ69036.1, CAJ69243.1, CAJ69583.1, CAJ69584.1, CAJ69585.1, CAJ69614.1, CAJ69615.1, CAJ69707.1, CAJ69708.1, CAJ69709.2, CAJ69710.1, CAJ69711.1, CAJ69729.1, CAJ69747.1, CAJ69748.1, CAJ69749.1, CAJ69750.2, CAJ69895.1, CAJ69984.2, CAJ69985.2, CAJ69986.1, CCA62886.1, bglG1, CAJ69991.1, CAJ69992.1, CCA62887.1, CAJ70003.1, CAJ70004.1, CAJ70005.1, CAJ70006.1, CAJ70476.1, CAJ70502.1
Mixed, incl. Peptidase dimerisation domain, and Threonine/Serine exporter, ThrE: CAJ67351.2, CAJ67352.1, CAJ67357.1, CD630_05270, CAJ67361.1, CAJ67362.1, CAJ67363.1, CAJ67481.1, CAJ67482.1, CAJ67483.1, CAJ67528.1, CAJ67611.1, CAJ67612.1, CAJ67613.1, CAJ67614.1, CAJ67674.1, CAJ68477.1, CAJ69036.1, CAJ69243.1, CAJ69583.1, CAJ69584.1, CAJ69585.1, CAJ69614.1, CAJ69615.1, CAJ69707.1, CAJ69708.1, CAJ69709.2, CAJ69710.1, CAJ69711.1, CAJ69729.1, CAJ69747.1, CAJ69748.1, CAJ69749.1, CAJ69750.2, CAJ69895.1, CAJ70003.1, CAJ70004.1, CAJ70005.1, CAJ70006.1, CAJ70502.1
Mixed, incl. Amidohydrolase, and Nucleoside recognition: CAJ67357.1, CD630_05270, CAJ67361.1, CAJ67362.1, CAJ67363.1, CAJ67611.1, CAJ67612.1, CAJ67613.1, CAJ67614.1, CAJ69583.1, CAJ69584.1, CAJ69585.1, CAJ69707.1, CAJ69708.1, CAJ69709.2, CAJ69710.1, CAJ69711.1, CAJ69747.1, CAJ69748.1, CAJ69749.1, CAJ69750.2, CAJ70003.1, CAJ70004.1, CAJ70005.1, CAJ70006.1
Mixed, incl. Protein of unknown function DUF3100, and Xaa-Arg dipeptidase: CAJ67357.1, CD630_05270, CAJ67361.1, CAJ67362.1, CAJ67363.1, CAJ67611.1, CAJ67612.1, CAJ67613.1, CAJ67614.1, CAJ69707.1, CAJ69747.1, CAJ69748.1, CAJ69749.1, CAJ69750.2, CAJ70003.1
Mixed, incl. Protein of unknown function DUF3100, and Xaa-Arg dipeptidase: CD630_05270, CAJ67361.1, CAJ67362.1, CAJ67363.1, CAJ67611.1, CAJ67612.1, CAJ67613.1, CAJ67614.1
Mixed, incl. Peptidase M19, and Amidohydrolase 3: CAJ69707.1, CAJ69747.1, CAJ69748.1, CAJ69749.1, CAJ69750.2
Nucleoside recognition, and Peptidase dimerisation domain: CAJ69583.1, CAJ69584.1, CAJ69585.1, CAJ69708.1, CAJ69709.2, CAJ69710.1, CAJ69711.1
Mixed, incl. Threonine/Serine exporter, ThrE, and Fumarylacetoacetase-like, C-terminal: CAJ67351.2, CAJ67352.1, CAJ67481.1, CAJ67482.1, CAJ67483.1, CAJ67528.1, CAJ67674.1, CAJ68477.1, CAJ69036.1, CAJ69243.1, CAJ69614.1, CAJ69615.1, CAJ69729.1, CAJ69895.1, CAJ70502.1
Threonine/Serine exporter, ThrE, and Peptidase M42, domain 2: CAJ67351.2, CAJ67352.1, CAJ67528.1, CAJ69036.1, CAJ69243.1, CAJ69614.1, CAJ69615.1, CAJ70502.1
Mixed, incl. Fumarylacetoacetase-like, C-terminal, and Peptidase S9, prolyl oligopeptidase, catalytic domain: CAJ67481.1, CAJ67482.1, CAJ67483.1, CAJ67674.1, CAJ68477.1, CAJ69729.1, CAJ69895.1
Mixed, incl. Peptidase C26, and Amino acid permease: CAJ68040.1, CAJ68041.1, CAJ68042.1, CAJ68043.1, CAJ68511.1, CAJ69984.2, CAJ69985.2, CAJ69986.1, CCA62886.1, bglG1, CAJ69991.1, CAJ69992.1, CCA62887.1, CAJ70476.1
Mixed, incl. Peptidase C26, and Peptidase M19: CAJ68040.1, CAJ68041.1, CAJ68042.1, CAJ68043.1, CAJ68511.1, CAJ69985.2, CAJ70476.1
Mixed, incl. Amino acid permease, and C4-dicarboxylate anaerobic carrier-like: CAJ69984.2, CAJ69986.1, CCA62886.1, bglG1, CAJ69991.1, CAJ69992.1, CCA62887.1
Mixed, incl. GNAT domain, and Domain of unknown function DUF1232: CD630_05060, CAJ67425.1, CAJ67426.1, CAJ67427.1, ogt1, CAJ67441.1, CAJ67469.1, CAJ67506.1, CAJ67507.1, CAJ67508.1, CAJ67847.1, CAJ67848.1, CAJ68044.1, CAJ68384.1, CAJ68385.1, CAJ68438.1, CAJ68767.1, CAJ68826.1, CAJ68911.1, CAJ68928.1, CCA62848.1, CCA62849.1, CAJ68929.1, CAJ68930.1, CCA62856.1, CAJ69010.2, CCA62857.1, CAJ69028.2, CAJ69580.1, CD630_29730, YjaB
Mixed, incl. GNAT domain, and Domain of unknown function DUF1232: CD630_05060, ogt1, CAJ67441.1, CAJ67469.1, CAJ67506.1, CAJ67507.1, CAJ67508.1, CAJ68044.1, CAJ68384.1, CAJ68385.1, CAJ68767.1, CAJ68826.1, CAJ68911.1, CCA62856.1, CAJ69010.2, CCA62857.1, CAJ69028.2, CAJ69580.1, CD630_29730, YjaB
GNAT domain, and DNA dealkylation: ogt1, CAJ67441.1, CAJ67469.1, CAJ67508.1, CAJ68044.1, CAJ68767.1, CAJ68826.1, CAJ68911.1, CCA62856.1, CAJ69010.2, CCA62857.1, CD630_29730, YjaB
Mixed, incl. Acetyltransferase (GNAT) domain, and Acetyltransferase (GNAT) domain: CAJ67508.1, CAJ68044.1, CAJ68826.1, CAJ68911.1, CCA62856.1, CAJ69010.2, CCA62857.1
Mixed, incl. glycyl-tRNA aminoacylation, and Bacterial nucleoid: recR, glyS, glyQ, CAJ69320.1, recO, CCA62874.1, era, ybeY, CAJ69327.1, CAJ69331.1, CCA62875.1, CAJ69334.1, MtaB, RsmE, prmA
Acetyltransferase (GNAT) family, and DNA dealkylation: ogt1, CAJ67441.1, CAJ67469.1, CD630_29730, YjaB
Bacterial nucleoid, and K Homology domain, type 2: recR, recO, era, ybeY, CAJ69327.1
Domain of unknown function DUF1232, and DNA/RNA polymerase superfamily: CD630_05060, CAJ67506.1, CAJ67507.1, CAJ69028.2, CAJ69580.1
Mixed, incl. Acetyltransferase (GNAT) domain, and Protein of unknown function DUF3788: CAJ67425.1, CAJ67426.1, CAJ67427.1, CAJ67847.1, CAJ67848.1, CAJ68438.1, CAJ68928.1
Mixed, incl. Penicillinase repressor, and Penicillin binding: CD630_01810, CCA62786.1, CAJ67004.1, CAJ67285.1, CAJ67286.1, blaR, blaI, CAJ67379.1, CAJ67380.1, CAJ67381.1, CAJ67382.1, CD630_05990, CAJ67432.1, CCA62802.1, CCA62803.1, CAJ67503.1, CAJ67820.1, CAJ67821.1, CD630_12390, CAJ68251.1, CAJ68252.1, CAJ68253.1, CAJ68448.1, CAJ68510.1, CAJ68680.1, CD630_19901, CAJ68950.1, CCA62858.1, CAJ69012.1, CAJ69174.1, CD630_23040, CAJ69273.1, CAJ69274.1, CAJ69275.1, CAJ69403.1
